A KEGG organism pathway
Organism: Macrococcus sp. IME1552 (Prokaryotes > Bacteria > Bacilli > Macrococcus)
Derived from the reference map by orthology, which does not show that the pathway is active here.

[Reactions]
- 4-Methylcatechol => 2-Hydroxy-5-methyl-cis,cis-muconic semialdehyde. 4-Methylcatechol + Oxygen <=> 2-Hydroxy-5-methyl-cis,cis-muconic semialdehyde (R05295, EC 1.13.11.2). Catalysed by catechol 2,3-dioxygenase: BHM04_00040.
- 2-Hydroxy-5-methyl-cis,cis-muconate <=> 2-Oxo-5-methyl-cis-muconate (R05389, EC 5.3.2.6). Catalysed by 4-oxalocrotonate tautomerase: BHM04_04255.
- 2,3-Dihydroxytoluene => 2-Hydroxy-6-keto-2,4-heptadienoate. 2,3-Dihydroxytoluene + Oxygen <=> 2-Hydroxy-6-keto-2,4-heptadienoate (R04089, EC 1.13.11.2). Catalysed by catechol 2,3-dioxygenase: BHM04_00040.

Name of this pathway: Xylene degradation - Macrococcus sp. IME1552
KEGG pathway macr00622
Class: Metabolism > Xenobiotics biodegradation and metabolism
